A KEGG organism pathway
Organism: Companilactobacillus ginsenosidimutans (Prokaryotes > Bacteria > Bacilli > Companilactobacillus)
Derived from the reference map by orthology, which does not show that the pathway is active here.

Genes
eno (ABM34_12330): enolase [K01689; EC 4.2.1.11]
ABM34_12355: ribonuclease R [K12573; EC 3.1.13.1]
ABM34_05635: DEAD/DEAH box helicase [K05592; EC 5.6.2.7]
ABM34_02660: ATP-dependent DNA helicase RecQ [K03654; EC 5.6.2.4]
ABM34_12105: ribonuclease [K18682; EC 3.1.-.-]
ABM34_06070: hypothetical protein [K12574; EC 3.1.-.-]
ABM34_02050: Zn-dependent hydrolase [K12574; EC 3.1.-.-]
ABM34_01935: ribonuclease J [K12574; EC 3.1.-.-]
ABM34_02370: 6-phosphofructokinase [K00850; EC 2.7.1.11]
dnaK (ABM34_03170): molecular chaperone DnaK [K04043]
groEL (ABM34_04920): molecular chaperone GroEL [K04077; EC 5.6.1.7]
ABM34_01100: polyphosphate kinase [K00937; EC 2.7.4.1]

Name of this pathway: RNA degradation - Companilactobacillus ginsenosidimutans
KEGG pathway lgn03018
Class: Genetic Information Processing > Folding, sorting and degradation
